Tyrosine metabolism in Qaidamihabitans albus
Subsystem of 2795733.3 (emmamglass/ProbioticsAndWomensHealth), a genome-scale metabolic model of Qaidamihabitans albus. It holds 22 reactions and 37 genes.
The model file names no subsystems; reactions are grouped by the subsystem or pathway that their identifiers have in BiGG, VMH, KEGG or MetaCyc, so a group may be only a fragment of its pathway.
The model names genes by KEGG entries, such as pmad:BAY61_05700. These are probably homologs, not this organism's own genes.

reaction | equation | compartment | EC | gene rule | PMID
5-Oxopent-3-ene-1,2,5-tricarboxylate carboxy-lyase | 5-Carboxy-2-oxohept-3-enedioate + H+ -> 2-Hydroxyhepta-2,4-dienedioate + CO2 | cytosol | 4.1.1.68 | pmad:BAY61_05700 or say:TPY_2464 | -
rxn02885 | 2-Oxohept-3-enedioate <-> 2-Hydroxyhepta-2,4-dienedioate | cytosol | 5.3.2.M1, 5.3.3.- | pmad:BAY61_05700 or say:TPY_2464 | -
Gentisate:oxygen 1,2-oxidoreductase (decyclizing) | Gentisate + O2 -> Maleylpyruvate + H+ | cytosol | 1.13.11.4 | rrt:4535765_00316 or amq:AMETH_3630 | -
3-Maleylpyruvate cis-trans-isomerase | Maleylpyruvate <-> 3-Fumarylpyruvate | cytosol | 5.2.1.2, 5.2.1.4 | pseh:XF36_08615 or pdx:Psed_5063 or now:GBF35_33165 or gob:Gobs_3655 or spav:Spa2297_07905 | -
3-Fumarylpyruvate Fumarylhydrolase | 3-Fumarylpyruvate + H2O -> Pyruvate + H+ + Fumarate | cytosol | 3.7.1.-, 3.7.1.20, 3.7.1.5 | ptx:ABW99_11745 or amq:AMETH_3629 | -
rxn01203 | Pyruvate + 4-Oxobutanoate <-> 2,4-Dihydroxyhept-2-enedioate | cytosol | 4.1.2.- | aab:A4R43_04035 | -
5-carboxymethyl-2-hydroxymuconic-semialdehyde:NAD+ oxidoreductase | 5-Carboxymethyl-2-hydroxymuconic semialdehyde + H2O + NAD <-> 5-Carboxymethyl-2-hydroxymuconate + NADH + 2 H+ | cytosol | 1.1.1.312, 1.2.1.45, 1.2.1.60 | pmad:BAY61_05690 | -
3,4-Dihydroxy-L-Phenylalanine:Oxygen 4,5-Oxidoreductase (Recyclizing) | L-Dopa + O2 -> 4-(L-Alanin-3-yl)-2-hydroxy-cis,cis-muconate 6-semialdehyde + H+ | cytosol | 1.13.11.-, 1.13.11.29 | pmad:BAY61_31540 | -
L Tyrosine Carboxy Lyase Tyramine Forming | H+ + L-Tyrosine -> Tyramine + CO2 | cytosol | 4.1.1.25, 4.1.1.28 | sacc:EYD13_18150 or stri:C7M71_002030 | -
Tyramine:oxygen oxidoreductase(deaminating)(flavin-containing) | H2O + O2 + Tyramine -> 4-Hydroxyphenylacetaldehyde + NH3 + H2O2 | cytosol | 1.4.3.21, 1.4.3.4, 1.4.3.6 | ari:UM93_06890 or sen:SACE_4116 or strc:AA958_08685 | -
3,4-Dihydroxy-L-Phenylalanine Carboxy-Lyase | H+ + L-Dopa -> Dopamine + CO2 | cytosol | 4.1.1.25, 4.1.1.28 | sacc:EYD13_18150 or stri:C7M71_002030 | -
4-(2-Aminoethyl)-1,2-benzenediol:oxygen | H2O + O2 + Dopamine -> Protocatechuatealdehyde + NH3 + H2O2 | cytosol | 1.4.3.21, 1.4.3.4, 1.4.3.6 | ari:UM93_06890 or sen:SACE_4116 or strc:AA958_08685 | -
Homogentisate 1,2-dioxygenase | O2 + Homogentisate -> 4-Maleylacetoacetate + H+ | cytosol | 1.13.11.5 | sacg:FDZ84_32135 | -
3-Hydroxyphenylacetate,NADH:oxygen oxidoreductase (3-hydroxylating) | 3-Hydroxyphenylacetate + NADH + O2 + H+ -> Homoprotocatechuate + H2O + NAD | cytosol | 1.14.13.3, 1.14.14.9 | led:BBK82_43835 | -
4-hydroxyphenylacetate,NADH:oxygen oxidoreductase (3-hydroxylating) | NADH + O2 + H+ + 4-Hydroxyphenylacetate -> Homoprotocatechuate + H2O + NAD | cytosol | 1.14.13.3, 1.14.14.9 | led:BBK82_43835 | -
4-Fumarylacetoacetate fumarylhydrola | Fumarylacetoacetate + H2O -> H+ + Fumarate + Acetoacetate | cytosol | 3.7.1.2 | sen:SACE_3942 | -
Adrenaline Oxidase | L-Adrenaline + H2O + O2 -> H2O2 + Methanamine + 3,4-Dihydroxymandelaldehyde | cytosol | 1.4.3.4 | sen:SACE_4116 or strc:AA958_08685 | -
3,4-Dihydroxyphenylglycolaldehyde Reductase | 3,4-Dihydroxymandelaldehyde + NADH + H+ <-> 3,4-Dihydroxyphenylethyleneglycol + NAD | cytosol | 1.1.1.1 | toy:FO059_07865 or tcu:Tcur_2810 or rha:RHA1_ro11170 or pmad:BAY61_23420 or sso:SSO1646 or rcr:NCTC10994_04193 or tvo:TVG1348694 or apra:G3A50_03980 or mkn:MKAN_07995 or rle:pRL120042 or roy:G3A56_03155 or msm:MSMEG_6616 or esi:Exig_1536 or mhas:MHAS_01834 or nah:F5544_23755 | -
Normetanephrine Oxidase | L-Normetanephrine + H2O + O2 -> 3-Methoxy-4-hydroxyphenylglycolaldehyde + NH3 + H2O2 | cytosol | 1.4.3.4 | sen:SACE_4116 or strc:AA958_08685 | -
Metanephrine Oxidase | L-Metanephrine + H2O + O2 -> H2O2 + Methanamine + 3-Methoxy-4-hydroxyphenylglycolaldehyde | cytosol | 1.4.3.4 | sen:SACE_4116 or strc:AA958_08685 | -
3-Methoxytyramine:Oxygen Oxidoreductase (Deaminating) (Copper-Containing) | 3-Methoxytyramine + H2O + O2 -> 3-Methoxy-4-hydroxyphenylacetaldehyde + NH3 + H2O2 | cytosol | 1.4.3.4 | sen:SACE_4116 or strc:AA958_08685 | -
Noradrenaline Oxidase | Arterenol + H2O + O2 -> NH3 + H2O2 + 3,4-Dihydroxymandelaldehyde | cytosol | 1.4.3.4 | sen:SACE_4116 or strc:AA958_08685 | -

Genes: toy:FO059_07865, tcu:Tcur_2810, rha:RHA1_ro11170, pmad:BAY61_23420, sso:SSO1646, rcr:NCTC10994_04193, tvo:TVG1348694, apra:G3A50_03980, mkn:MKAN_07995, rle:pRL120042, roy:G3A56_03155, msm:MSMEG_6616, esi:Exig_1536, mhas:MHAS_01834, nah:F5544_23755, pseh:XF36_08615, pdx:Psed_5063, now:GBF35_33165, gob:Gobs_3655, spav:Spa2297_07905, pmad:BAY61_05700, say:TPY_2464, rrt:4535765_00316, amq:AMETH_3630, pmad:BAY61_05690, pmad:BAY61_31540, sacc:EYD13_18150, stri:C7M71_002030, ptx:ABW99_11745, amq:AMETH_3629, ari:UM93_06890, sen:SACE_4116, strc:AA958_08685, aab:A4R43_04035, sacg:FDZ84_32135, led:BBK82_43835, sen:SACE_3942